Pathway: Thiamine metabolism - Geothrix sp. PMB-07
KEGG pathway gep00730
Organism: Geothrix sp. PMB-07 (Prokaryotes > Bacteria > Acidobacteriota > Geothrix)
Genes are placed on KEGG's reference pathway by orthology. The organism may not use every step.
Only part of this genome's gene assignments is listed here.
Class: Metabolism > Metabolism of cofactors and vitamins

## Reactions
* L-Tyrosine => Iminoglycine. L-Tyrosine + S-Adenosyl-L-methionine + Reduced acceptor <=> Iminoglycine + 4-Cresol + 5'-Deoxyadenosine + L-Methionine + Acceptor (R10246, EC 4.1.99.19). Catalysed by 2-iminoacetate synthase: hydG (Q9293_13385).
* 1-Deoxy-D-xylulose 5-phosphate + Iminoglycine + Thiocarboxy-[sulfur-carrier protein] => 2-[(2R,5Z)-2-Carboxy-4-methylthiazol-5(2H)-ylidene]ethyl phosphate. 1-Deoxy-D-xylulose 5-phosphate + Iminoglycine + Thiocarboxy-[sulfur-carrier protein] <=> 2-[(2R,5Z)-2-Carboxy-4-methylthiazol-5(2H)-ylidene]ethyl phosphate + Sulfur-carrier protein + 2 H2O (R10247, EC 2.8.1.10). Catalysed by thiazole synthase: Q9293_00105.
* Aminoimidazole ribotide => 4-Amino-2-methyl-5-(phosphooxymethyl)pyrimidine. Aminoimidazole ribotide + S-Adenosyl-L-methionine <=> 4-Amino-2-methyl-5-(phosphooxymethyl)pyrimidine + 5'-Deoxyadenosine + L-Methionine + Formate + CO (R03472, EC 4.1.99.17). Catalysed by phosphomethylpyrimidine synthase: thiC (Q9293_02140).
* Thiamin monophosphate => Thiamine. Thiamin monophosphate + H2O <=> Thiamine + Orthophosphate (R02135, EC 3.1.3.100). Catalysed by ribosome biogenesis GTPase / thiamine phosphate phosphatase: rsgA (Q9293_17520).
* Thiamin diphosphate => Thiamin monophosphate. Thiamin diphosphate + H2O <=> Thiamin monophosphate + Orthophosphate (R00615, EC 3.6.1.-). Catalysed by ribosome biogenesis GTPase / thiamine phosphate phosphatase: rsgA.
* Thiamin diphosphate => Thiamin triphosphate. Thiamin diphosphate + ADP <=> Thiamin triphosphate + AMP (R11319, EC 2.7.4.3). Catalysed by adenylate kinase: Q9293_17320.
* D-Glyceraldehyde 3-phosphate + Pyruvate => 1-Deoxy-D-xylulose 5-phosphate. Pyruvate + D-Glyceraldehyde 3-phosphate <=> 1-Deoxy-D-xylulose 5-phosphate + CO2 (R05636, EC 2.2.1.7). Catalysed by 1-deoxy-D-xylulose-5-phosphate synthase: dxs (Q9293_02060).
